A KEGG organism pathway
Organism: Pseudoalteromonas distincta (Prokaryotes > Bacteria > other Gammaproteobacteria > Pseudoalteromonas)
Projected from a reference pathway through KEGG orthologs, so not all of it need apply to this organism.

Interactions and regulation (reference wiring, genes placed by orthology)
FFU37_03300 [cheA]/FFU37_14590 [cheA] activates cheY group (cheY, FFU37_06700 [cheY], FFU37_10655 [cheY], FFU37_14595 [cheY], FFU37_18435 [cheY], FFU37_19760 [cheY]), FFU37_03305 [cheB]/FFU37_14565 [cheB] and FFU37_03080 [cheV] by phosphorylation.
FFU37_03305 [cheB]/FFU37_14565 [cheB] activates and inhibits FFU37_00490 [mcp] group (FFU37_00490 [mcp], FFU37_01140 [mcp], FFU37_01385 [mcp], FFU37_01850 [mcp], FFU37_02275 [mcp], FFU37_03475 [mcp], FFU37_03615 [mcp], FFU37_05090 [mcp], FFU37_10975 [mcp], FFU37_11280 [mcp], FFU37_11355 [mcp], FFU37_14465 [mcp], FFU37_14580 [mcp], FFU37_17135 [mcp], FFU37_17955 [mcp], FFU37_18535 [mcp], FFU37_19335 [mcp]) and FFU37_10545 [aer] by demethylation.
FFU37_10545 [aer] activates the complex of FFU37_03325 [cheW]/FFU37_03330 [cheW]/FFU37_14585 [cheW] + FFU37_03300 [cheA]/FFU37_14590 [cheA].
FFU37_00490 [mcp] group activates the complex of FFU37_03325 [cheW]/FFU37_03330 [cheW]/FFU37_14585 [cheW] + FFU37_03300 [cheA]/FFU37_14590 [cheA].
cheY group acts indirectly on the complex of fliN + fliM + fliG.
The complex of fliN + fliM + fliG acts indirectly on the complex of pomA/FFU37_03310 [motA] + motB/FFU37_03315 [motB].
cheD activates FFU37_00490 [mcp] group and FFU37_10545 [aer].
FFU37_03085 [cheR]/FFU37_14575 [cheR] activates and inhibits FFU37_00490 [mcp] group and FFU37_10545 [aer] by methylation.
FFU37_03295 [cheZ] inhibits cheY group by dephosphorylation.
FFU37_01365 [cheX] inhibits cheY group by dephosphorylation.
fliN inhibits cheY group by dephosphorylation.

Genes
FFU37_00490: methyl-accepting chemotaxis protein [K03406]
FFU37_01140: methyl-accepting chemotaxis protein [K03406]
FFU37_01385: methyl-accepting chemotaxis protein [K03406]
FFU37_01850: methyl-accepting chemotaxis protein [K03406]
FFU37_02275: methyl-accepting chemotaxis protein [K03406]
FFU37_03475: methyl-accepting chemotaxis protein [K03406]
FFU37_03615: methyl-accepting chemotaxis protein [K03406]
FFU37_05090: PAS domain S-box protein [K03406]
FFU37_10975: PAS domain S-box protein [K03406]
FFU37_11280: methyl-accepting chemotaxis protein [K03406]
FFU37_11355: methyl-accepting chemotaxis protein [K03406]
FFU37_14465: methyl-accepting chemotaxis protein [K03406]
FFU37_14580: PAS domain S-box protein [K03406]
FFU37_17135: methyl-accepting chemotaxis protein [K03406]
FFU37_17955: methyl-accepting chemotaxis protein [K03406]
FFU37_18535: methyl-accepting chemotaxis protein [K03406]
FFU37_19335: methyl-accepting chemotaxis protein [K03406]
FFU37_10545: PAS domain S-box protein [K03776]
FFU37_03300: chemotaxis protein CheA [K03407; EC 2.7.13.3]
FFU37_14590: chemotaxis protein CheA [K03407; EC 2.7.13.3]
FFU37_03325: chemotaxis protein CheW [K03408]
FFU37_03330: chemotaxis protein CheW [K03408]
FFU37_14585: purine-binding chemotaxis protein CheW [K03408]
cheY (FFU37_03290): chemotaxis protein CheY [K03413]
FFU37_06700: response regulator [K03413]
FFU37_10655: response regulator [K03413]
FFU37_14595: response regulator [K03413]
FFU37_18435: response regulator [K03413]
FFU37_19760: response regulator [K03413]
FFU37_03295: protein phosphatase CheZ [K03414]
FFU37_01365: chemotaxis protein CheX [K03409]
FFU37_03305: chemotaxis response regulator protein-glutamate methylesterase [K03412; EC 3.1.1.61, 3.5.1.44]
FFU37_14565: chemotaxis response regulator protein-glutamate methylesterase [K03412; EC 3.1.1.61, 3.5.1.44]
FFU37_03080: chemotaxis protein CheV [K03415]
cheD (FFU37_14570): chemoreceptor glutamine deamidase CheD [K03411; EC 3.5.1.44]
FFU37_03085: protein-glutamate O-methyltransferase CheR [K00575; EC 2.1.1.80]
FFU37_14575: protein-glutamate O-methyltransferase CheR [K00575; EC 2.1.1.80]
fliG (FFU37_03205): flagellar motor switch protein FliG [K02410]
fliM (FFU37_03235): flagellar motor switch protein FliM [K02416]
fliN (FFU37_03240): flagellar motor switch protein FliN [K02417]
FFU37_03310: flagellar motor protein [K02556]
pomA (FFU37_11850): flagellar motor protein PomA [K02556]
FFU37_03315: chemotaxis protein [K02557]
motB (FFU37_11845): flagellar motor protein MotB [K02557]

The pathway described above: Bacterial chemotaxis - Pseudoalteromonas distincta
KEGG pathway pdv02030
Class: Cellular Processes > Cell motility
